A KEGG organism pathway
Organism: Proteiniphilum propionicum (Prokaryotes > Bacteria > Bacteroidota > Proteiniphilum)
Genes are placed on KEGG's reference pathway by orthology. The organism may not use every step.
Only part of this genome's gene assignments is listed here.

Reactions:
Isopentenyl diphosphate <=> Dimethylallyl diphosphate (R01123, EC 5.3.3.2). Catalysed by isopentenyl-diphosphate Delta-isomerase: idi (KDN43_12950).
D-Glyceraldehyde 3-phosphate + Pyruvate <=> 1-Deoxy-D-xylulose 5-phosphate. Pyruvate + D-Glyceraldehyde 3-phosphate <=> 1-Deoxy-D-xylulose 5-phosphate + CO2 (R05636, EC 2.2.1.7). Catalysed by 1-deoxy-D-xylulose-5-phosphate synthase: dxs (KDN43_13280).
2-Phospho-4-(cytidine 5'-diphospho)-2-C-methyl-D-erythritol => 2-C-Methyl-D-erythritol 2,4-cyclodiphosphate. 2-Phospho-4-(cytidine 5'-diphospho)-2-C-methyl-D-erythritol <=> 2-C-Methyl-D-erythritol 2,4-cyclodiphosphate + CMP (R05637, EC 4.6.1.12). Catalysed by 2-C-methyl-D-erythritol 2,4-cyclodiphosphate synthase: KDN43_04285.

Name of this pathway: Terpenoid backbone biosynthesis - Proteiniphilum propionicum
KEGG pathway proj00900
Class: Metabolism > Metabolism of terpenoids and polyketides

Terpenoids, also known as isoprenoids, are a large class of natural products consisting of isoprene (C5) units. There are two biosynthetic pathways, the mevalonate pathway and the non-mevalonate pathway or the MEP/DOXP pathway, for the terpenoid building blocks: isopentenyl diphosphate (IPP) and dimethylallyl diphosphate (DMAPP). The action of prenyltransferases then generates higher-order building blocks: geranyl diphosphate (GPP), farsenyl diphosphate (FPP), and geranylgeranyl diphosphate (GGPP), which are the precursors of monoterpenoids (C10), sesquiterpenoids (C15), and diterpenoids (C20), respectively. Condensation of these building blocks gives rise to the precursors of sterols (C30) and carotenoids (C40). The MEP/DOXP pathway is absent in higher animals and fungi, but in green plants the MEP/DOXP and mevalonate pathways co-exist in separate cellular compartments. The MEP/DOXP pathway, operating in the plastids, is responsible for the formation of essential oil monoterpenes and linalyl acetate, some sesquiterpenes, diterpenes, and carotenoids and phytol. The mevalonate pathway, operating in the cytosol, gives rise to triterpenes, sterols, and most sesquiterpenes.

Modules complete in this genome:
C5 isoprenoid biosynthesis, non-mevalonate pathway (M00096)
